Vitamin B6 metabolism - Microcebus murinus (gray mouse lemur)
KEGG pathway mmur00750
Organism: Microcebus murinus (gray mouse lemur) (Eukaryotes > Animals > Mammals > Primates)
Genes are placed on KEGG's reference pathway by orthology. The organism may not use every step.
Class: Metabolism > Metabolism of cofactors and vitamins

[Reactions]
2-Oxo-3-hydroxy-4-phosphobutanoate <=> O-Phospho-4-hydroxy-L-threonine. O-Phospho-4-hydroxy-L-threonine + 2-Oxoglutarate <=> 2-Oxo-3-hydroxy-4-phosphobutanoate + L-Glutamate (R05085, EC 2.6.1.52). Catalysed by phosphoserine aminotransferase: PSAT1 (105868713).
Pyridoxine phosphate => Pyridoxal phosphate. Pyridoxine phosphate + Oxygen <=> Hydrogen peroxide + Pyridoxal phosphate (R00278, EC 1.4.3.5). Catalysed by pyridoxamine 5'-phosphate oxidase: PNPO (105872160).
Pyridoxal => Pyridoxal phosphate. ATP + Pyridoxal <=> ADP + Pyridoxal phosphate (R00174, EC 2.7.1.35). Catalysed by pyridoxine kinase: PDXK (105879106).
Pyridoxal phosphate => Pyridoxal. Pyridoxal phosphate + H2O <=> Pyridoxal + Orthophosphate (R00173, EC 3.1.3.74). Catalysed by pyridoxal phosphatase: PDXP (105883760); pyridoxal phosphate phosphatase PHOSPHO2: PHOSPHO2 (105880697).
Pyridoxal => 4-Pyridoxate. Pyridoxal + Oxygen + H2O <=> 4-Pyridoxate + Hydrogen peroxide (R01709, EC 1.2.3.1). Catalysed by aldehyde oxidase: 105856978, 105856979, AOX1 (105856981).
Pyridoxine <=> Pyridoxal. Pyridoxine + Oxygen <=> Pyridoxal + Hydrogen peroxide (R01711, EC 1.4.3.5). Catalysed by pyridoxamine 5'-phosphate oxidase: PNPO.
Pyridoxine => Pyridoxine phosphate. ATP + Pyridoxine <=> ADP + Pyridoxine phosphate (R01909, EC 2.7.1.35). Catalysed by pyridoxine kinase: PDXK.
Pyridoxine phosphate => Pyridoxine. Pyridoxine + Orthophosphate <=> Pyridoxine phosphate + H2O (R01911, EC 3.1.3.74). Catalysed by pyridoxal phosphatase: PDXP; pyridoxal phosphate phosphatase PHOSPHO2: PHOSPHO2.
Pyridoxamine phosphate => Pyridoxal phosphate. Pyridoxamine phosphate + H2O + Oxygen <=> Pyridoxal phosphate + Ammonia + Hydrogen peroxide (R00277, EC 1.4.3.5). Catalysed by pyridoxamine 5'-phosphate oxidase: PNPO.
Pyridoxamine <=> Pyridoxal. Pyridoxamine + H2O + Oxygen <=> Pyridoxal + Ammonia + Hydrogen peroxide (R01710, EC 1.4.3.5). Catalysed by pyridoxamine 5'-phosphate oxidase: PNPO.
Pyridoxamine => Pyridoxamine phosphate. ATP + Pyridoxamine <=> ADP + Pyridoxamine phosphate (R02493, EC 2.7.1.35). Catalysed by pyridoxine kinase: PDXK.
Pyridoxamine phosphate => Pyridoxamine. Pyridoxamine + Orthophosphate <=> Pyridoxamine phosphate + H2O (R02494, EC 3.1.3.74). Catalysed by pyridoxal phosphatase: PDXP; pyridoxal phosphate phosphatase PHOSPHO2: PHOSPHO2.
